Urate degradation in Curtobacterium flaccumfaciens

Class: Purine metabolism. Proteins placed by automatic annotation (unreviewed entries).

Sub-pathway: (S)-allantoin from urate
Step 1 of 3: factor independent urate hydroxylase (EC 1.7.3.3). Genes: EDF64_101433 (A0A4R6DNT7)
  urate + O2 + H2O = 5-hydroxyisourate + H2O2 [RHEA:21368]
